# Vesicle trafficking > post-Golgi trafficking > target membrane fusion > regulation > regulatory ATPase (NSF/SEC18)

Organism: Micromonas commoda
Source: MapMan bin assignment (PLAZA 5.0)

Genes assigned to this bin (2):
- MCO11G618
- MCO11G655

Identifier: 22.3.5.2.4
Parent bin: Vesicle trafficking > post-Golgi trafficking > target membrane fusion > regulation
